Organism: Paenibacillus hemerocallicola. Proteins placed by automatic annotation (unreviewed entries).

Sub-pathway: ppGpp from GTP
Step 1 of 2: GTP diphosphokinase (EC 2.7.6.5). Genes: FE784_04405 (A0A5C4TGJ4)
  GTP + ATP = guanosine 3'-diphosphate 5'-triphosphate + AMP [RHEA:22088]

Not placed at a step:
Other members. Genes: FE784_15650 (A0A5C4T936), FE784_14780 (A0A5C4T9A1)

Pathway: ppGpp biosynthesis (purine metabolism) in Paenibacillus hemerocallicola.
